SapurV1A.0070s0720 targets
Salix purpurea, PlantRegMap

Method: promoter motif matches that lie in conserved elements or pass the FunTFBS conservation filter

Targets with a functional binding site (FunTFBS) (191):
SapurV1A.0003s0450, SapurV1A.0004s0230, SapurV1A.0004s1290, SapurV1A.0006s0220, SapurV1A.0006s0580, SapurV1A.0006s1490, SapurV1A.0009s0390, SapurV1A.0013s0770, SapurV1A.0013s0810, SapurV1A.0015s1020, SapurV1A.0015s1030, SapurV1A.0016s0490, SapurV1A.0017s0520, SapurV1A.0018s0460, SapurV1A.0021s0270, SapurV1A.0025s0840, SapurV1A.0027s0590, SapurV1A.0039s0270, SapurV1A.0039s0680, SapurV1A.0041s0260, SapurV1A.0041s0400, SapurV1A.0041s0420, SapurV1A.0041s0800, SapurV1A.0043s0170, SapurV1A.0050s0500,
SapurV1A.0051s0400, SapurV1A.0051s0410, SapurV1A.0052s0060, SapurV1A.0052s0110, SapurV1A.0053s0680, SapurV1A.0054s0320, SapurV1A.0056s0610, SapurV1A.0057s0090, SapurV1A.0061s0300, SapurV1A.0068s0740, SapurV1A.0072s0470, SapurV1A.0076s0240, SapurV1A.0079s0400, SapurV1A.0080s0040, SapurV1A.0080s0410, SapurV1A.0086s0300, SapurV1A.0090s0240, SapurV1A.0093s0250, SapurV1A.0096s0290, SapurV1A.0099s0100, SapurV1A.0101s0240, SapurV1A.0105s0390, SapurV1A.0106s0270, SapurV1A.0107s0340, SapurV1A.0108s0340,
SapurV1A.0112s0090, SapurV1A.0114s0450, SapurV1A.0119s0250, SapurV1A.0125s0150, SapurV1A.0127s0010, SapurV1A.0127s0020, SapurV1A.0127s0090, SapurV1A.0132s0110, SapurV1A.0134s0250, SapurV1A.0135s0210, SapurV1A.0147s0490, SapurV1A.0149s0160, SapurV1A.0158s0140, SapurV1A.0158s0180, SapurV1A.0162s0310, SapurV1A.0163s0040, SapurV1A.0165s0040, SapurV1A.0176s0340, SapurV1A.0177s0080, SapurV1A.0180s0120, SapurV1A.0183s0070, SapurV1A.0191s0260, SapurV1A.0208s0130, SapurV1A.0222s0130, SapurV1A.0236s0230,
SapurV1A.0239s0300, SapurV1A.0243s0490, SapurV1A.0245s0080, SapurV1A.0247s0100, SapurV1A.0250s0080, SapurV1A.0260s0120, SapurV1A.0263s0250, SapurV1A.0263s0370, SapurV1A.0267s0180, SapurV1A.0274s0090, SapurV1A.0276s0250, SapurV1A.0281s0130, SapurV1A.0281s0260, SapurV1A.0287s0070, SapurV1A.0289s0140, SapurV1A.0294s0160, SapurV1A.0308s0180, SapurV1A.0319s0130, SapurV1A.0321s0100, SapurV1A.0326s0340, SapurV1A.0329s0160, SapurV1A.0345s0340, SapurV1A.0350s0070, SapurV1A.0350s0190, SapurV1A.0351s0110,
SapurV1A.0352s0060, SapurV1A.0353s0100, SapurV1A.0367s0340, SapurV1A.0372s0250, SapurV1A.0378s0250, SapurV1A.0382s0210, SapurV1A.0389s0070, SapurV1A.0418s0010, SapurV1A.0420s0290, SapurV1A.0421s0080, SapurV1A.0438s0160, SapurV1A.0442s0020, SapurV1A.0460s0050, SapurV1A.0463s0060, SapurV1A.0477s0310, SapurV1A.0486s0140, SapurV1A.0496s0050, SapurV1A.0514s0290, SapurV1A.0518s0290, SapurV1A.0521s0140, SapurV1A.0532s0130, SapurV1A.0542s0090, SapurV1A.0543s0130, SapurV1A.0554s0280, SapurV1A.0561s0300,
SapurV1A.0573s0050, SapurV1A.0580s0060, SapurV1A.0584s0050, SapurV1A.0593s0130, SapurV1A.0594s0050, SapurV1A.0594s0060, SapurV1A.0605s0050, SapurV1A.0607s0070, SapurV1A.0625s0120, SapurV1A.0645s0050, SapurV1A.0660s0170, SapurV1A.0678s0080, SapurV1A.0681s0090, SapurV1A.0684s0130, SapurV1A.0754s0130, SapurV1A.0769s0150, SapurV1A.0783s0070, SapurV1A.0786s0020, SapurV1A.0787s0120, SapurV1A.0795s0080, SapurV1A.0806s0240, SapurV1A.0807s0060, SapurV1A.0825s0160, SapurV1A.0864s0080, SapurV1A.0875s0050,
SapurV1A.0881s0100, SapurV1A.0886s0080, SapurV1A.0923s0010, SapurV1A.0957s0060, SapurV1A.0960s0100, SapurV1A.0960s0110, SapurV1A.0976s0190, SapurV1A.0985s0080, SapurV1A.0988s0050, SapurV1A.1030s0120, SapurV1A.1085s0050, SapurV1A.1088s0050, SapurV1A.1106s0040, SapurV1A.1114s0110, SapurV1A.1134s0020, SapurV1A.1170s0070, SapurV1A.1188s0070, SapurV1A.1188s0080, SapurV1A.1203s0020, SapurV1A.1225s0040, SapurV1A.1249s0100, SapurV1A.1271s0020, SapurV1A.1304s0060, SapurV1A.1386s0030, SapurV1A.1426s0030,
SapurV1A.1459s0030, SapurV1A.1471s0010, SapurV1A.1651s0020, SapurV1A.2174s0010, SapurV1A.2272s0020, SapurV1A.2463s0030, SapurV1A.2473s0010, SapurV1A.2497s0010, SapurV1A.2666s0030, SapurV1A.2897s0030, SapurV1A.2954s0020, SapurV1A.3006s0010, SapurV1A.3102s0020, SapurV1A.3299s0020, SapurV1A.3839s0010, SapurV1A.4005s0010

Targets with a motif in a conserved element (281):
SapurV1A.1636s0010 SapurV1A.0075s0130 SapurV1A.0003s0820 SapurV1A.0848s0020 SapurV1A.0194s0070 SapurV1A.0304s0230 SapurV1A.0350s0230 SapurV1A.0072s0130 SapurV1A.0206s0050 SapurV1A.0926s0030 SapurV1A.0122s0400 SapurV1A.0954s0040 SapurV1A.0632s0090 SapurV1A.0032s0640 SapurV1A.0311s0230 SapurV1A.0296s0090 SapurV1A.0752s0030 SapurV1A.1211s0050 SapurV1A.0953s0020 SapurV1A.0016s0860 SapurV1A.0047s0250 SapurV1A.0857s0120 SapurV1A.0736s0050 SapurV1A.0254s0060 SapurV1A.1203s0010
SapurV1A.2879s0010 SapurV1A.3307s0010 SapurV1A.0371s0370 SapurV1A.0039s0360 SapurV1A.3966s0010 SapurV1A.1350s0040 SapurV1A.0087s0130 SapurV1A.0007s1020 SapurV1A.0411s0190 SapurV1A.0401s0070 SapurV1A.1098s0050 SapurV1A.0204s0070 SapurV1A.0072s0220 SapurV1A.0012s0540 SapurV1A.0860s0140 SapurV1A.0162s0020 SapurV1A.0350s0200 SapurV1A.0197s0190 SapurV1A.0373s0040 SapurV1A.0516s0050 SapurV1A.0454s0170 SapurV1A.0299s0130 SapurV1A.0077s0100 SapurV1A.0689s0030 SapurV1A.0184s0220
SapurV1A.0214s0060 SapurV1A.0296s0100 SapurV1A.0454s0160 SapurV1A.0286s0150 SapurV1A.0500s0050 SapurV1A.0779s0020 SapurV1A.0736s0180 SapurV1A.0262s0150 SapurV1A.0031s0010 SapurV1A.1243s0030 SapurV1A.0437s0020 SapurV1A.0005s0690 SapurV1A.0919s0110 SapurV1A.2103s0030 SapurV1A.0107s0300 SapurV1A.1287s0070 SapurV1A.0361s0290 SapurV1A.4177s0010 SapurV1A.0012s0130 SapurV1A.0622s0170 SapurV1A.0243s0070 SapurV1A.0978s0030 SapurV1A.0482s0070 SapurV1A.0788s0160 SapurV1A.0277s0240
SapurV1A.0053s0560 SapurV1A.1662s0020 SapurV1A.0213s0440 SapurV1A.0261s0180 SapurV1A.0621s0050 SapurV1A.2376s0010 SapurV1A.0376s0140 SapurV1A.1148s0080 SapurV1A.0008s0580 SapurV1A.0188s0140 SapurV1A.0596s0190 SapurV1A.0337s0010 SapurV1A.0213s0430 SapurV1A.0017s0040 SapurV1A.0013s0970 SapurV1A.2209s0010 SapurV1A.0072s0570 SapurV1A.0010s0310 SapurV1A.0001s1120 SapurV1A.0418s0250 SapurV1A.0172s0300 SapurV1A.1083s0050 SapurV1A.0209s0300 SapurV1A.0167s0020 SapurV1A.0083s0150
SapurV1A.1072s0010 SapurV1A.0341s0150 SapurV1A.0643s0180 SapurV1A.0036s0950 SapurV1A.0501s0150 SapurV1A.0008s0920 SapurV1A.0266s0160 SapurV1A.0006s1260 SapurV1A.3077s0010 SapurV1A.0095s0470 SapurV1A.0117s0150 SapurV1A.0460s0180 SapurV1A.0050s0410 SapurV1A.1463s0020 SapurV1A.0180s0260 SapurV1A.0954s0110 SapurV1A.0113s0310 SapurV1A.0044s0420 SapurV1A.0382s0120 SapurV1A.0005s0890 SapurV1A.0037s0190 SapurV1A.1061s0060 SapurV1A.0013s1130 SapurV1A.2621s0030 SapurV1A.0444s0100
SapurV1A.0281s0180 SapurV1A.0594s0120 SapurV1A.0168s0220 SapurV1A.0262s0370 SapurV1A.3663s0010 SapurV1A.1030s0130 SapurV1A.3952s0010 SapurV1A.0019s0610 SapurV1A.0034s0310 SapurV1A.0152s0510 SapurV1A.0772s0060 SapurV1A.0370s0020 SapurV1A.0018s0810 SapurV1A.3175s0020 SapurV1A.0348s0260 SapurV1A.0048s0440 SapurV1A.0374s0070 SapurV1A.0459s0080 SapurV1A.2209s0020 SapurV1A.0292s0130 SapurV1A.0643s0110 SapurV1A.0432s0100 SapurV1A.0007s1050 SapurV1A.0312s0190 SapurV1A.2229s0010
SapurV1A.0014s0260 SapurV1A.0010s0640 SapurV1A.0029s0560 SapurV1A.0010s1140 SapurV1A.1120s0020 SapurV1A.0321s0020 SapurV1A.0289s0030 SapurV1A.0824s0080 SapurV1A.0909s0090 SapurV1A.0163s0300 SapurV1A.0006s0920 SapurV1A.0016s0600 SapurV1A.0063s0300 SapurV1A.0023s0130 SapurV1A.0511s0140 SapurV1A.0112s0260 SapurV1A.0420s0190 SapurV1A.2954s0010 SapurV1A.0528s0050 SapurV1A.0744s0190 SapurV1A.0850s0050 SapurV1A.0806s0030 SapurV1A.0226s0270 SapurV1A.0095s0500 SapurV1A.0145s0180
SapurV1A.0237s0010 SapurV1A.0001s0490 SapurV1A.0128s0180 SapurV1A.0416s0020 SapurV1A.0135s0520 SapurV1A.0233s0370 SapurV1A.0003s0720 SapurV1A.0206s0180 SapurV1A.0088s0420 SapurV1A.0963s0090 SapurV1A.0096s0420 SapurV1A.1998s0040 SapurV1A.0615s0200 SapurV1A.0306s0130 SapurV1A.0620s0140 SapurV1A.2176s0010 SapurV1A.0573s0210 SapurV1A.1999s0040 SapurV1A.0350s0220 SapurV1A.3917s0010 SapurV1A.0186s0530 SapurV1A.0008s1110 SapurV1A.0084s0360 SapurV1A.0428s0150 SapurV1A.0101s0460
SapurV1A.0128s0230 SapurV1A.0041s0670 SapurV1A.0289s0280 SapurV1A.1102s0020 SapurV1A.1178s0060 SapurV1A.0280s0080 SapurV1A.3561s0010 SapurV1A.1666s0050 SapurV1A.0003s0420 SapurV1A.1249s0090 SapurV1A.0517s0060 SapurV1A.0037s0530 SapurV1A.2810s0010 SapurV1A.0262s0100 SapurV1A.0456s0180 SapurV1A.0102s0370 SapurV1A.0243s0290 SapurV1A.0516s0060 SapurV1A.0006s1210 SapurV1A.0322s0100 SapurV1A.0571s0110 SapurV1A.0004s1300 SapurV1A.0011s0110 SapurV1A.0196s0150 SapurV1A.0539s0250
SapurV1A.0033s0370 SapurV1A.0123s0250 SapurV1A.0250s0130 SapurV1A.0601s0140 SapurV1A.0077s0180 SapurV1A.0172s0360 SapurV1A.0045s0380 SapurV1A.0214s0300 SapurV1A.0013s1010 SapurV1A.0791s0120 SapurV1A.1425s0010 SapurV1A.0709s0170 SapurV1A.0077s0050 SapurV1A.0115s0140 SapurV1A.1657s0070 SapurV1A.0486s0210 SapurV1A.0878s0090 SapurV1A.0029s0490 SapurV1A.0893s0070 SapurV1A.0039s0370 SapurV1A.0836s0020 SapurV1A.0154s0260 SapurV1A.1148s0070 SapurV1A.1646s0020 SapurV1A.0275s0100
SapurV1A.3185s0010 SapurV1A.0344s0110 SapurV1A.0134s0120 SapurV1A.0729s0070 SapurV1A.0306s0340 SapurV1A.0218s0030 SapurV1A.0326s0140 SapurV1A.1214s0020 SapurV1A.0204s0160 SapurV1A.1271s0090 SapurV1A.0162s0390 SapurV1A.0043s0920 SapurV1A.3357s0020 SapurV1A.0007s0580 SapurV1A.0118s0540 SapurV1A.0879s0060 SapurV1A.0209s0280 SapurV1A.0721s0010 SapurV1A.0205s0360 SapurV1A.0604s0190 SapurV1A.1814s0020 SapurV1A.0035s0810 SapurV1A.0046s0160 SapurV1A.0001s2050 SapurV1A.0710s0120
SapurV1A.0652s0060 SapurV1A.0261s0250 SapurV1A.0209s0270 SapurV1A.0416s0120 SapurV1A.0002s0080 SapurV1A.0009s0810
